Glycine, serine, alanine, and threonine metabolism in Nitrincola lacisaponensis 4CA
Subsystem of EMBL GEMs Nitrincola lacisaponensis 4CA, a genome-scale metabolic model of Nitrincola lacisaponensis 4CA. It holds 3 reactions and 3 genes.
The model file names no subsystems; reactions are grouped by the subsystem or pathway that their identifiers have in BiGG, VMH, KEGG or MetaCyc, so a group may be only a fragment of its pathway.

1. HSDx, EC 1.1.1.3
   L-Homoserine + NAD+ ⇌ L-Aspartate 4-semialdehyde + H+ + NADH  (cytosol)
   Genes: WP_036544401.1

2. L-allo-Threonine Aldolase, EC 4.1.2.5
   L-Allo-threonine → Acetaldehyde + Glycine  (cytosol)
   Genes: WP_036546609.1 or WP_036548406.1

3. Threonine aldolase, EC 4.1.2.5
   L-Threonine → Acetaldehyde + Glycine  (cytosol)
   Genes: WP_036546609.1 or WP_036548406.1

Genes: WP_036544401.1, WP_036546609.1, WP_036548406.1